A KEGG organism pathway
Organism: Chanodichthys erythropterus (predatory carp) (Eukaryotes > Animals > Fishes > Cypriniformes)
Projected from a reference pathway through KEGG orthologs, so not all of it need apply to this organism.

Interactions and regulation (reference wiring, genes placed by orthology):
* Key: -> activation, -| inhibition, => induced expression, =| repressed expression, --- binding, -+- dissociation, ..> indirect effect, -/- lost interaction, ... state change.
* tgfb1a group (tgfb1a, tgfb1b, tgfb5, tgfb2, tgfb3) -> tgfbr1a group (tgfbr1a, tgfbr1b, tgfbr2b, tgfbr2l)
* tgfbr1a group -> smad3b/smad3a
* ADP -> stk11
* stk11 -> prkaa2 group (prkaa2, prkaa1, prkab2, prkab1b, prkab1a, prkag2b, prkag1, prkag2a, prkag3a, prkag3b); foxo1a group (foxo1a, foxo1b, foxo3a, foxo3b, foxo4, foxo6a) (phosphorylation)
* prkaa2 group -> foxo1a group (phosphorylation)
* AMP -> stk11
* smad4a group (smad4a, smad4b, smad10b, smad10a) -> smad3b/smad3a
* mapk8b group (mapk8b, mapk9, mapk10, mapk8a) -> foxo1a group (phosphorylation)
* nlk2/nlk1 -| foxo1a group (phosphorylation)
* igf1 -> igf1ra/igf1rb
* igf1ra/igf1rb -> irs1 group (irs1, irs4a, irs4b, irs2a, irs2b)
* irs1 group -> pik3cb group (pik3cb, pik3cd, pik3ca, pik3r2, pik3r3b, pik3r1, zgc:158659)
* pik3cb group -> Phosphatidylinositol-3,4,5-trisphosphate
* Phosphatidylinositol-3,4,5-trisphosphate -> pdpk1b/pdpk1a
* pdpk1b/pdpk1a -> chuk/ikbkb; akt1 group (akt1, akt3a, akt2, akt2l, akt3b, 137018700 [AKT]); sgk1 group (sgk1, sgk2b, sgk2a, sgk3, si:ch211-195b13.1) (phosphorylation)
* sgk1 group -| foxo1a group (phosphorylation)
* akt1 group -> chuk/ikbkb (phosphorylation)
* akt1 group -| foxo1a group (phosphorylation)
* chuk/ikbkb -| foxo1a group (phosphorylation)
* chuk/ikbkb -| ptena/ptenb
* ptena/ptenb -| Phosphatidylinositol-3,4,5-trisphosphate (dephosphorylation)
* insb/ins/137004504 [INS] -> insra/137027851 [INSR]
* insra/137027851 [INSR] -> irs1 group
* setd7 -| foxo1a group (methylation)
* L-Glutamate -> grm1b/grm1a
* grm1b/grm1a --- homer1 group (homer1, homer3b, homer2, homer1b, 137003200 [HOMER]); agap2
* homer1 group -> pik3cb group (indirect effect)
* agap2 -> pik3cb group (indirect effect)
* il6 -> stat3 (indirect effect)
* stat3 -> foxo1a group
* il10 -> stat3 (indirect effect)
* csnk1e -> foxo1a group (phosphorylation)
* mapk14b group (mapk14b, mapk12a, mapk11, mapk12b, mapk13, mapk14a, zgc:171775) -> foxo1a group (phosphorylation)
* cdk2 -| foxo1a group (phosphorylation)
* prmt1 -> foxo1a group (methylation)
* usp7 -| foxo1a group
* foxo1a group => ccnb1 group (ccnb1, ccnb2, ccnb3, 137022523 [CCNB1]); ccnd1/ccnd2a/ccnd2b; ccng2; cdkn2d; cdkn1d/cdkn1a; cdkn1bb/cdkn1ba; rbl2; plk1 group (plk1, plk2b, plk2a, plk3, plk4); gadd45aa group (gadd45aa, gadd45bb, gadd45ab, gadd45gb.1, gadd45ba, gadd45ga); faslg; bcl2l11; tnfsf10; bcl6ab/bcl6aa; bnip4/bnip3/zgc:73226; atg12; gabarapl2 group (gabarapl2, gabarapb, gabarapa, zgc:92606); cat; sod2; atm; pck1/pck2; g6pc1a.1 group (g6pc1a.1, g6pc3, g6pc1a.2, g6pc1b); il7r/137008857 [IL7R]; klf2b/klf2a; s1pr1/s1pr4; rag1/rag2; fbxo25/fbxo32; si:ch73-6k14.2
* egf -> egfra/137013462 [EGFR]
* egfra/137013462 [EGFR] -> grb2a/grb2b
* grb2a/grb2b -> sos2/sos1
* sos2/sos1 -> hrasa group (hrasa, hrasb, kras, nras, zgc:55558)
* hrasa group -> braf group (braf, raf1a, raf1b, araf)
* braf group -> map2k1/map2k2b/map2k2a (phosphorylation)
* map2k1/map2k2b/map2k2a -> mapk3/mapk1 (phosphorylation)
* mapk3/mapk1 -| foxo1a group (phosphorylation)

Genes:
* pik3cb (137004124): phosphatidylinositol 4,5-bisphosphate 3-kinase catalytic subunit beta isoform [K00922; EC 2.7.1.153]
* pik3cd (137008719): phosphatidylinositol 4,5-bisphosphate 3-kinase catalytic subunit delta isoform isoform X1 [K00922; EC 2.7.1.153]
* zgc:158659 (137009787): phosphatidylinositol 4,5-bisphosphate 3-kinase catalytic subunit alpha isoform [K00922; EC 2.7.1.153]
* pik3ca (137021461): phosphatidylinositol 4,5-bisphosphate 3-kinase catalytic subunit alpha isoform isoform X1 [K00922; EC 2.7.1.153]
* g6pc1a.1 (137007442): glucose-6-phosphatase [K01084; EC 3.1.3.9]
* g6pc3 (137008028): glucose-6-phosphatase [K01084; EC 3.1.3.9]
* g6pc1a.2 (137008197): glucose-6-phosphatase [K01084; EC 3.1.3.9]
* g6pc1b (137012046): glucose-6-phosphatase [K01084; EC 3.1.3.9]
* ptena (137006138): phosphatase and tensin homolog A isoform X1 [K01110; EC 3.1.3.16, 3.1.3.48, 3.1.3.67]
* ptenb (137007662): phosphatidylinositol 3,4,5-trisphosphate 3-phosphatase and dual-specificity protein phosphatase PTEN isoform X1 [K01110; EC 3.1.3.16, 3.1.3.48, 3.1.3.67]
* pck1 (137010786): phosphoenolpyruvate carboxykinase, cytosolic [GTP] [K01596; EC 4.1.1.32]
* pck2 (137013558): phosphoenolpyruvate carboxykinase [GTP], mitochondrial [K01596; EC 4.1.1.32]
* cdk2 (137021235): cyclin-dependent kinase 2 [K02206; EC 2.7.11.22]
* pik3r2 (137003113): phosphatidylinositol 3-kinase regulatory subunit beta isoform X1 [K02649]
* pik3r3b (137011727): phosphoinositide-3-kinase, regulatory subunit 3b (gamma) isoform X1 [K02649]
* pik3r1 (137035124): phosphatidylinositol 3-kinase regulatory subunit alpha isoform X1 [K02649]
* hrasa (137014687): HRas proto-oncogene, GTPase a isoform X1 [K02833]
* hrasb (137031219): HRas proto-oncogene, GTPase b [K02833]
* sos2 (137020722): son of sevenless homolog 2 [K03099]
* sos1 (137021365): son of sevenless homolog 1 [K03099]
* cat (137014905): catalase [K03781; EC 1.11.1.6]
* skp2 (137012193): (RefSeq) S-phase kinase-associated protein 2 isoform X1 [K03875]
* s1pr1 (137029102): (RefSeq) sphingosine 1-phosphate receptor 1 [K04288]
* s1pr4 (137028024): (RefSeq) sphingosine 1-phosphate receptor 4 [K04293]
* egf (137015259): pro-epidermal growth factor [K04357]
* egfra (137003636): epidermal growth factor receptor isoform X1 [K04361; EC 2.7.10.1]
* 137013462: epidermal growth factor receptor-like [K04361; EC 2.7.10.1]
* grb2a (137010950): growth factor receptor-bound protein 2a isoform X1 [K04364]
* grb2b (137017360): growth factor receptor-bound protein 2b [K04364]
* braf (137024359): serine/threonine-protein kinase B-raf isoform X1 [K04365; EC 2.7.11.1]
* raf1a (137009724): raf-1 proto-oncogene, serine/threonine kinase a isoform X1 [K04366; EC 2.7.11.1]
* raf1b (137021787): RAF proto-oncogene serine/threonine-protein kinase isoform X1 [K04366; EC 2.7.11.1]
* map2k1 (137023351): dual specificity mitogen-activated protein kinase kinase 1 [K04368; EC 2.7.12.2]
* map2k2b (137002995): dual specificity mitogen-activated protein kinase kinase 2b [K04369; EC 2.7.12.2]
* map2k2a (137029156): dual specificity mitogen-activated protein kinase kinase 2a [K04369; EC 2.7.12.2]
* mapk3 (137017505): mitogen-activated protein kinase 3 [K04371; EC 2.7.11.24]
* mapk1 (137033586): mitogen-activated protein kinase 1 isoform X1 [K04371; EC 2.7.11.24]
* tgfbr2b (137032771): TGF-beta receptor type-2 isoform X1 [K04388; EC 2.7.11.30]
* tgfbr2l (137035754): TGF-beta receptor type-2 [K04388; EC 2.7.11.30]
* faslg (137018740): tumor necrosis factor ligand superfamily member 6 [K04389]
* gadd45aa (137002676): growth arrest and DNA-damage-inducible protein [K04402]
* gadd45bb (137002866): growth arrest and DNA-damage-inducible protein [K04402]
* gadd45ab (137010856): growth arrest and DNA-damage-inducible protein [K04402]
* gadd45gb.1 (137012066): growth arrest and DNA-damage-inducible protein [K04402]
* gadd45ba (137021191): growth arrest and DNA-damage-inducible protein [K04402]
* gadd45ga (137026395): growth arrest and DNA-damage-inducible protein [K04402]
* mapk8b (137008268): mitogen-activated protein kinase 8 isoform X1 [K04440; EC 2.7.11.24]
* mapk9 (137012088): mitogen-activated protein kinase 9 [K04440; EC 2.7.11.24]
* mapk10 (137012171): mitogen-activated protein kinase 10 isoform X1 [K04440; EC 2.7.11.24]
* mapk8a (137020639): mitogen-activated protein kinase 8 isoform X1 [K04440; EC 2.7.11.24]
* zgc:171775 (137009875): STKc_p38 domain-containing protein [K04441; EC 2.7.11.24]
* mapk14b (137021750): mitogen-activated protein kinase 14B isoform X1 [K04441; EC 2.7.11.24]
* mapk12a (137022777): mitogen-activated protein kinase 12 [K04441; EC 2.7.11.24]
* mapk11 (137024298): mitogen-activated protein kinase 11 isoform X1 [K04441; EC 2.7.11.24]
* mapk12b (137024299): mitogen-activated protein kinase 12b isoform X1 [K04441; EC 2.7.11.24]
* mapk13 (137026877): mitogen-activated protein kinase 13 [K04441; EC 2.7.11.24]
* mapk14a (137027121): mitogen-activated protein kinase 14A isoform X1 [K04441; EC 2.7.11.24]
* akt1 (137006461): RAC-alpha serine/threonine-protein kinase [K04456; EC 2.7.11.1]
* 137018700: RAC serine/threonine-protein kinase [K04456; EC 2.7.11.1]
* akt3a (137020466): RAC-gamma serine/threonine-protein kinase [K04456; EC 2.7.11.1]
* akt2 (137023110): RAC-beta serine/threonine-protein kinase [K04456; EC 2.7.11.1]
* akt2l (137028469): v-akt murine thymoma viral oncogene homolog 2, like [K04456; EC 2.7.11.1]
* akt3b (137031545): RAC-gamma serine/threonine-protein kinase [K04456; EC 2.7.11.1]
* chuk (137020554): inhibitor of nuclear factor kappa-B kinase subunit alpha [K04467; EC 2.7.11.10]
* nlk2 (137004474): nemo like kinase [K04468; EC 2.7.11.24]
* nlk1 (137017430): nemo like kinase [K04468; EC 2.7.11.24]
* ep300a (137008167): histone acetyltransferase p300 isoform X1 [K04498; EC 2.3.1.48]
* 137017252: CREB-binding protein-like isoform X1 [K04498; EC 2.3.1.48]
* ep300b (137017372): histone acetyltransferase p300 isoform X1 [K04498; EC 2.3.1.48]
* crebbpa (137027824): CREB-binding protein isoform X1 [K04498; EC 2.3.1.48]
* smad4a (137028476): mothers against decapentaplegic homolog 4a isoform X1 [K04501]
* smad4b (137033938): mothers against decapentaplegic homolog 4 [K04501]
* smad10b (137034677): mothers against decapentaplegic homolog 4 [K04501]
* smad10a (137037247): mothers against decapentaplegic homolog 4 [K04501]
* ccnd1 (137030079): G1/S-specific cyclin-D1 [K04503]
* 137004504: insulin [K04526]
* insb (137008206): LOW QUALITY PROTEIN: preproinsulin b [K04526]
* ins (137034409): insulin [K04526]
* insra (137002739): insulin receptor a isoform X1 [K04527; EC 2.7.10.1]
* 137027851: insulin receptor [K04527; EC 2.7.10.1]
* sod2 (137019025): superoxide dismutase, Fe-Mn family [K04564; EC 1.15.1.1]
* grm1b (137006451): metabotropic glutamate receptor 1b [K04603]
* grm1a (137019036): metabotropic glutamate receptor 1 [K04603]
* tgfbr1a (137002390): TGF-beta receptor type-1a isoform X1 [K04674; EC 2.7.11.30]
* tgfbr1b (137014441): TGF-beta receptor type-1b isoform X1 [K04674; EC 2.7.11.30]
* stat3 (137017486): signal transducer and activator of transcription 3 isoform X1 [K04692]
* tnfsf10 (137014020): tumor necrosis factor ligand superfamily member 10 [K04721]
* atm (137004561): serine-protein kinase ATM [K04728; EC 2.7.11.1]
* 137008857: interleukin 7 receptor [K05072]
* il7r (137013083): interleukin-7 receptor subunit alpha isoform X1 [K05072]
* igf1ra (137023373): insulin-like growth factor 1a receptor isoform X1 [K05087; EC 2.7.10.1]
* igf1rb (137030840): insulin-like growth factor 1b receptor isoform X1 [K05087; EC 2.7.10.1]
* il6 (137002101): interleukin-6 [K05405]
* il10 (137021108): interleukin-10 [K05443]
* igf1 (137024432): insulin-like growth factor I [K05459]
* 137022523: G2/mitotic-specific cyclin-B1 [K05868]
* ccnb1 (137033965): G2/mitotic-specific cyclin-B1 [K05868]
* pdpk1b (137014146): 3-phosphoinositide-dependent protein kinase 1 isoform X1 [K06276; EC 2.7.11.1]
* pdpk1a (137017817): 3-phosphoinositide-dependent protein kinase 1a isoform X1 [K06276; EC 2.7.11.1]
* cdkn2d (137011705): cyclin-dependent kinase inhibitor 2D [K06623]
* cdkn1bb (137015007): cyclin dependent kinase inhibitor 1Bb [K06624]
* cdkn1ba (137024465): cyclin-dependent kinase inhibitor 1Ba [K06624]
* cdkn1d (137024651): cyclin-dependent kinase inhibitor 1D [K06625]
* cdkn1a (137029320): cyclin-dependent kinase inhibitor 1 isoform X1 [K06625]
* plk1 (137032258): polo-like kinase 1 [K06631; EC 2.7.11.21]
* mdm2 (137024559): E3 ubiquitin-protein ligase Mdm2 [K06643; EC 2.3.2.27]
* irs4a (137013086): insulin receptor substrate 2-B [K07187]
* irs4b (137031178): insulin receptor substrate 2 [K07187]
* irs2a (137032045): insulin receptor substrate 2a [K07187]
* irs2b (137036496): insulin receptor substrate 2 [K07187]
* 137031135: MFS transporter, SP family, solute carrier family 2 (facilitated glucose transporter), member 4 [K07191]
* prkaa2 (137019395): 5'-AMP-activated protein kinase catalytic subunit alpha-2 isoform X1 [K07198; EC 2.7.11.31]
* prkaa1 (137034156): 5'-AMP-activated protein kinase catalytic subunit alpha-1 [K07198; EC 2.7.11.31]
* prkab2 (137002441): 5'-AMP-activated protein kinase, regulatory beta subunit [K07199]
* prkab1b (137027222): 5'-AMP-activated protein kinase, regulatory beta subunit [K07199]
* prkab1a (137029744): 5'-AMP-activated protein kinase, regulatory beta subunit [K07199]
* prkag2b (137003577): 5'-AMP-activated protein kinase, regulatory gamma subunit [K07200]
* prkag1 (137011004): 5'-AMP-activated protein kinase, regulatory gamma subunit [K07200]
* prkag2a (137013599): 5'-AMP-activated protein kinase, regulatory gamma subunit [K07200]
* prkag3a (137031738): 5'-AMP-activated protein kinase, regulatory gamma subunit [K07200]
* prkag3b (137035944): 5'-AMP-activated protein kinase, regulatory gamma subunit [K07200]
* foxo1a (137004291): forkhead box protein O1 [K07201]
* foxo1b (137028693): forkhead box protein O1 [K07201]
* ikbkb (137026791): inhibitor of nuclear factor kappa-B kinase subunit beta [K07209; EC 2.7.11.10]
* stk11 (137003498): serine/threonine-protein kinase STK11 [K07298; EC 2.7.11.1]
* kras (137015480): GTPase KRas isoform X1 [K07827]
* zgc:55558 (137017475): GTPase KRas [K07827]
* nras (137026886): GTPase NRas [K07828]
* atg12 (137025505): ubiquitin-like protein ATG12 [K08336]
* gabarapl2 (137015530): gamma-aminobutyric acid receptor-associated protein-like 2 [K08341]
* gabarapb (137030054): GABA(A) receptor-associated protein b [K08341]
* zgc:92606 (137031916): gamma-aminobutyric acid receptor-associated protein-like 1 [K08341]
* gabarapa (137034798): GABA(A) receptor-associated protein a [K08341]
* araf (137033785): serine/threonine-protein kinase A-Raf [K08845; EC 2.7.11.1]
* plk2b (137026301): polo-like kinase 2 [K08861; EC 2.7.11.21]
* plk2a (137029356): polo-like kinase 2 [K08861; EC 2.7.11.21]
* plk3 (137002446): serine/threonine-protein kinase PLK3 [K08862; EC 2.7.11.21]
* plk4 (137006604): polo-like kinase 4 [K08863; EC 2.7.11.21]
* csnk1e (137008191): casein kinase 1, epsilon [K08960; EC 2.7.11.1]
* foxg1a (137007045): forkhead box protein G [K09385]
* foxg1d (137020231): forkhead box protein G [K09385]
* foxg1b (137020922): forkhead box protein G [K09385]
* foxg1c (137022589): forkhead box protein G [K09385]
* foxo3a (137006931): forkhead box protein O3 [K09408]
* foxo3b (137019042): forkhead box protein O3 [K09408]
* ccng2 (137012651): cyclin G2 [K10146]
* ccnd2a (137015465): G1/S-specific cyclin-D2 [K10151]
* ccnd2b (137023774): G1/S-specific cyclin-D2 [K10151]
* fbxo25 (137008943): (RefSeq) F-box only protein 25 isoform X1 [K10305]
* fbxo32 (137035550): (RefSeq) F-box only protein 32 [K10305]
* rag1 (137015129): (RefSeq) V(D)J recombination-activating protein 1 [K10628; EC 2.3.2.27]
* rag2 (137015263): recombination-activating protein 2 [K10988]
* sirt1 (137020319): (RefSeq) NAD-dependent protein deacetylase sirtuin-1 [K11411; EC 2.3.1.286]
* setd7 (137021998): [histone H3]-lysine4 N-methyltransferase [K11431; EC 2.1.1.364]
* prmt1 (137012023): type I protein arginine methyltransferase [K11434; EC 2.1.1.319]
* usp7 (137017524): (RefSeq) ubiquitin carboxyl-terminal hydrolase 7 isoform X1 [K11838; EC 3.4.19.12]
* foxo4 (137020591): forkhead box protein O4 [K12358]
* sgk1 (137008865): serum/glucocorticoid-regulated kinase 1 [K13302; EC 2.7.11.1]
* sgk2b (137027186): serum/glucocorticoid-regulated kinase 1 [K13302; EC 2.7.11.1]
* si:ch211-195b13.1 (137037103): serum/glucocorticoid-regulated kinase 1 [K13302; EC 2.7.11.1]
* sgk2a (137009106): serum/glucocorticoid-regulated kinase 2 [K13303; EC 2.7.11.1]
* sgk3 (137013566): serum/glucocorticoid-regulated kinase 3 [K13304; EC 2.7.11.1]
* tgfb1a (137004117): transforming growth factor, beta 1a [K13375]
* tgfb1b (137012525): transforming growth factor beta-1 proprotein [K13375]
* tgfb5 (137018511): transforming growth factor beta-2 proprotein [K13376]
* tgfb2 (137029998): transforming growth factor beta-2 proprotein [K13376]
* tgfb3 (137007180): transforming growth factor beta-3 proprotein isoform X1 [K13377]
* 137003200: homer [K15010]
* homer1 (137012381): homer [K15010]
* homer3b (137021670): homer [K15010]
* homer2 (137023524): homer [K15010]
* homer1b (137034790): homer [K15010]
* bnip4 (137006533): BCL2 interacting protein 4 [K15464]
* bnip3 (137008270): BCL2/adenovirus E1B 19 kDa protein-interacting protein 3 [K15464]
* zgc:73226 (137034072): BCL2/adenovirus E1B 19 kDa protein-interacting protein 3 [K15464]
* bcl6ab (137003325): B-cell lymphoma 6 protein [K15618]
* bcl6aa (137011451): B-cell lymphoma 6 protein [K15618]
* irs1 (137005426): insulin receptor substrate 1-B isoform X1 [K16172]
* rbl2 (137014608): retinoblastoma-like protein 2 [K16332]
* bcl2l11 (137020292): Bcl-2-like protein 11 [K16341]
* klf2b (137002770): krueppel-like factor 2 [K17845]
* klf2a (137029100): krueppel-like factor 2 [K17845]
* foxo6a (137024265): forkhead box protein O6 [K17847]
* agap2 (137009421): Arf-GAP with GTPase, ANK repeat and PH domain-containing protein 2 [K17848]
* ccnb2 (137030476): G2/mitotic-specific cyclin-B2 [K21770]
* ccnb3 (137030904): G2/mitotic-specific cyclin-B3 [K21771]
* smad3b (137023356): mothers against decapentaplegic homolog 3b [K23605]
* smad3a (137031379): mothers against decapentaplegic homolog 3a [K23605]
* si:ch73-6k14.2 (137033039): protein DEPP1 [K27679]

Name of this pathway: FoxO signaling pathway - Chanodichthys erythropterus (predatory carp)
KEGG pathway cery04068
Class: Environmental Information Processing > Signal transduction
